Organism: Candidatus Sulfobium mesophilum. Proteins placed by automatic annotation (unreviewed entries).

Sub-pathway: nicotinate D-ribonucleotide from quinolinate
Step 1 of 1: nicotinate-nucleotide diphosphorylase (carboxylating) (EC 2.4.2.19). Genes: nadC (NBG4_470014, A0A2U3QII5)
  nicotinate beta-D-ribonucleotide + CO2 + diphosphate = quinolinate + 5-phospho-alpha-D-ribose 1-diphosphate + 2 H(+) [RHEA:12733]

Sub-pathway: deamido-NAD(+) from nicotinate D-ribonucleotide
Step 1 of 1: nicotinate-nucleotide adenylyltransferase (EC 2.7.7.18). Genes: nadD (NBG4_30072, A0A2U3QH07)
  nicotinate beta-D-ribonucleotide + ATP + H(+) = deamido-NAD(+) + diphosphate [RHEA:22860]

Not placed at a step:
Other members. Genes: nadA (NBG4_1120006, A0A2U3QEA2)

Pathway: NAD(+) biosynthesis (cofactor biosynthesis) in Candidatus Sulfobium mesophilum.
